Menaquinone biosynthesis in Actinomyces respiraculi

Class: Quinol/quinone metabolism. Proteins placed by automatic annotation (unreviewed entries).

Sub-pathway: menaquinol from 1,4-dihydroxy-2-naphthoate
Step 1 of 2: 1,4-dihydroxy-2-naphthoate polyprenyltransferase (EC 2.5.1.74). Genes: menA (ID810_01815, A0A7T0LNI0)
  an all-trans-polyprenyl diphosphate + 1,4-dihydroxy-2-naphthoate + H(+) = a 2-demethylmenaquinol + CO2 + diphosphate [RHEA:26478]
Step 2 of 2: demethylmenaquinone methyltransferase (EC 2.1.1.163). Genes: menG (ID810_01935, A0A7T0PWS9)
  a 2-demethylmenaquinol + S-adenosyl-L-methionine = a menaquinol + S-adenosyl-L-homocysteine + H(+) [RHEA:42640]

Not placed at a step:
Member: o-succinylbenzoate synthase (EC 4.2.1.113). Genes: menC (ID810_01915, A0A7T0PVY9)
  (1R,6R)-6-hydroxy-2-succinyl-cyclohexa-2,4-diene-1-carboxylate = 2-succinylbenzoate + H2O [RHEA:10196]
Member: 2-succinyl-5-enolpyruvyl-6-hydroxy-3-cyclohexene-1-carboxylic-acid synthase (EC 2.2.1.9). Genes: menD (ID810_01920, A0A7T0PY51)
  isochorismate + 2-oxoglutarate + H(+) = 5-enolpyruvoyl-6-hydroxy-2-succinyl-cyclohex-3-ene-1-carboxylate + CO2 [RHEA:25593]
Member: 1,4-dihydroxy-2-naphthoyl-CoA synthase (EC 4.1.3.36). Genes: menB (ID810_01825, A0A7T0LL38)
  2-succinylbenzoyl-CoA + H(+) = 1,4-dihydroxy-2-naphthoyl-CoA + H2O [RHEA:26562]
